A KEGG organism pathway
Organism: Leopardus geoffroyi (Geoffroy's cat) (Eukaryotes > Animals > Mammals > Carnivora)
Derived from the reference map by orthology, which does not show that the pathway is active here.

Interactions and regulation (reference wiring, genes placed by orthology):
- EGF activates EGFR group (EGFR, PDGFRA, PDGFRB, KIT, INSR).
- EGFR group activates GRB2, SHC1 group (SHC1, SHC2, SHC3, SHC4), GAB1/GAB2, PTPN11/123596990 [PTPN11] and PIK3CD group (PIK3CD, PIK3CA, PIK3CB, PIK3R1, PIK3R2, 123597809 [PIK3R1_2_3]).
- SHC1 group activates SOS1/SOS2.
- SOS1/SOS2 activates HRAS group (HRAS, KRAS, NRAS, MRAS, RRAS, RRAS2, 123607253 [RRAS2]).
- HRAS group activates RALGDS.
- RALGDS activates RALA/RALB.
- RALA/RALB activates PLD2/PLD1.
- PLD2/PLD1 activates Phosphatidate.
- Phosphatidate activates MTOR, SPHK2/SPHK1, RAF1 and PIP5K1B/PIP5K1A/PIP5K1C.
- RAF1 activates MAP2K1/MAP2K2 by phosphorylation.
- MAP2K1/MAP2K2 activates MAPK1/MAPK3 by phosphorylation.
- SPHK2/SPHK1 activates Sphingosine 1-phosphate.
- PIP5K1B/PIP5K1A/PIP5K1C activates 1-Phosphatidyl-D-myo-inositol 4,5-bisphosphate.
- 1-Phosphatidyl-D-myo-inositol 4,5-bisphosphate activates PLD2/PLD1.
- GRB2 activates SOS1/SOS2.
- PTPN11/123596990 [PTPN11] activates SOS1/SOS2.
- GAB1/GAB2 activates SOS1/SOS2.
- PIK3CD group activates Phosphatidylinositol-3,4,5-trisphosphate.
- Phosphatidylinositol-3,4,5-trisphosphate activates AKT2/AKT1/AKT3, ARF1/ARL17A/ARF6 and RHOA.
- AKT2/AKT1/AKT3 inhibits TSC1/TSC2 by phosphorylation.
- TSC1/TSC2 inhibits RHEB.
- RHEB activates MTOR.
- RHOA activates PLD2/PLD1.
- ARF1/ARL17A/ARF6 activates PLD2/PLD1.
- PDGFA group (PDGFA, PDGFB, PDGFC, PDGFD) activates EGFR group.
- KITLG activates EGFR group.
- INS activates EGFR group.
- PLCG1/PLCG2 activates D-myo-Inositol 1,4,5-trisphosphate and Diacylglycerol.
- Diacylglycerol activates PRKCA.
- PRKCA activates PLD2/PLD1.
- F2 activates AGTR1 group (AGTR1, F2R, GRM1, GRM2, GRM3, GRM4, GRM5, GRM6, GRM7, GRM8, AVPR1A, AVPR1B, AVPR2, LPAR1, LPAR2, LPAR3, LPAR4, LPAR5, LPAR6, PTGFR, CXCR2, 123599456 [CXCR1]).
- AGTR1 group indirectly activates PLCB1 group (PLCB1, PLCB4, PLCB2, PLCB3).
- AGTR1 group activates GNA12 and GNA13.
- GNA12 activates PTK2B.
- PTK2B activates RHOA.
- PLCB1 group activates Diacylglycerol.
- GNA13 activates PIK3CG/PIK3R6/PIK3R5.
- PIK3CG/PIK3R6/PIK3R5 activates Phosphatidylinositol-3,4,5-trisphosphate.
- Phosphatidylinositol-3,4,5-trisphosphate activates CYTH2 group (CYTH2, CYTH3, CYTH4, CYTH1).
- CYTH2 group activates ARF1/ARL17A.
- ARF1/ARL17A activates PLD2/PLD1.
- AGT activates AGTR1 group.
- FCER1A/FCER1G activates FYN and SYK.
- FYN activates GAB2 by phosphorylation.
- GAB2 activates PIK3CD group.
- SYK activates GAB2 by phosphorylation.
- AVP activates AGTR1 group.
- Prostaglandin F2alpha activates AGTR1 group.
- 1-Acyl-sn-glycerol 3-phosphate activates AGTR1 group.
- L-Glutamate activates AGTR1 group.
- CXCL8 activates AGTR1 group.
- ADCY1 group (ADCY1, ADCY2, ADCY3, ADCY4, ADCY5, ADCY6, ADCY7, ADCY8, ADCY9) activates 3',5'-Cyclic AMP.
- 3',5'-Cyclic AMP activates RAPGEF3/RAPGEF4.
- RAPGEF3/RAPGEF4 activates RRAS/RRAS2/123607253 [RRAS2].
- RRAS/RRAS2/123607253 [RRAS2] activates PLD2/PLD1.

Genes:
- PIP5K1B (123593484): 1-phosphatidylinositol-4-phosphate 5-kinase [K00889; EC 2.7.1.68]
- PIP5K1A (123598682): 1-phosphatidylinositol-4-phosphate 5-kinase [K00889; EC 2.7.1.68]
- PIP5K1C (123605100): 1-phosphatidylinositol-4-phosphate 5-kinase [K00889; EC 2.7.1.68]
- DGKA (123590879): diacylglycerol kinase (ATP) [K00901; EC 2.7.1.107]
- DGKK (123594812): diacylglycerol kinase (ATP) [K00901; EC 2.7.1.107]
- DGKQ (123596302): diacylglycerol kinase (ATP) [K00901; EC 2.7.1.107]
- DGKH (123598026): diacylglycerol kinase (ATP) [K00901; EC 2.7.1.107]
- DGKD (123599652): diacylglycerol kinase (ATP) [K00901; EC 2.7.1.107]
- DGKZ (123602268): diacylglycerol kinase (ATP) [K00901; EC 2.7.1.107]
- DGKE (123603416): diacylglycerol kinase (ATP) [K00901; EC 2.7.1.107]
- DGKB (123606500): diacylglycerol kinase (ATP) [K00901; EC 2.7.1.107]
- DGKI (123606927): diacylglycerol kinase (ATP) [K00901; EC 2.7.1.107]
- DGKG (123611137): diacylglycerol kinase (ATP) [K00901; EC 2.7.1.107]
- PIK3CD (123599786): phosphatidylinositol-4,5-bisphosphate 3-kinase catalytic subunit alpha/beta/delta [K00922; EC 2.7.1.153]
- PIK3CA (123611221): phosphatidylinositol-4,5-bisphosphate 3-kinase catalytic subunit alpha/beta/delta [K00922; EC 2.7.1.153]
- PIK3CB (123611503): phosphatidylinositol-4,5-bisphosphate 3-kinase catalytic subunit alpha/beta/delta [K00922; EC 2.7.1.153]
- PLPP3 (123597959): phospholipid phosphatase [K01080; EC 3.1.3.4, 3.1.3.113, 3.1.3.114, 3.1.3.115]
- PLPP2 (123604935): phospholipid phosphatase [K01080; EC 3.1.3.4, 3.1.3.113, 3.1.3.114, 3.1.3.115]
- PLPP1 (123605795): phospholipid phosphatase [K01080; EC 3.1.3.4, 3.1.3.113, 3.1.3.114, 3.1.3.115]
- PLD2 (123604260): phospholipase D1/2 [K01115; EC 3.1.4.4]
- PLD1 (123611247): phospholipase D1/2 [K01115; EC 3.1.4.4]
- PLCG1 (123580203): phosphatidylinositol phospholipase C, gamma-1 [K01116; EC 3.1.4.11]
- F2 (123602283): coagulation factor II (thrombin) [K01313; EC 3.4.21.5]
- DNM3 (123585098): dynamin 1/3 [K01528; EC 3.6.5.5]
- DNM1 (123592484): dynamin 1/3 [K01528; EC 3.6.5.5]
- 123597809: phosphoinositide-3-kinase regulatory subunit alpha/beta/delta [K02649]
- PIK3R1 (123606583): phosphoinositide-3-kinase regulatory subunit alpha/beta/delta [K02649]
- PIK3R2 (123607407): phosphoinositide-3-kinase regulatory subunit alpha/beta/delta [K02649]
- PRKCA (123603949): classical protein kinase C alpha type [K02677; EC 2.7.11.13]
- HRAS (123602147): GTPase HRas [K02833]
- SOS1 (123581212): son of sevenless [K03099]
- SOS2 (123583804): son of sevenless [K03099]
- F2R (123607055): coagulation factor II (thrombin) receptor [K03914]
- AGTR1 (123611430): angiotensin II receptor type 1 [K04166]
- 123599456: C-X-C chemokine receptor type 2-like [K04175]
- AVPR1A (123591141): arginine vasopressin receptor 1A [K04226]
- AVPR1B (123586791): arginine vasopressin receptor 1B [K04227]
- AVPR2 (123595420): arginine vasopressin receptor 2 [K04228]
- PTGFR (123598110): prostaglandin F receptor [K04262]
- LPAR6 (123597365): lysophosphatidic acid receptor 6 [K04273]
- LPAR4 (123594768): lysophosphatidic acid receptor 4 [K04275]
- LPAR1 (123593580): lysophosphatidic acid receptor 1 [K04289]
- LPAR2 (123605537): lysophosphatidic acid receptor 2 [K04291]
- LPAR3 (123598148): lysophosphatidic acid receptor 3 [K04294]
- GNA12 (123589465): guanine nucleotide-binding protein subunit alpha-12 [K04346]
- RAPGEF4 (123599084): Rap guanine nucleotide exchange factor 4 [K04351]
- EGF (123593848): epidermal growth factor [K04357]
- PDGFA (123588792): platelet-derived growth factor subunit A [K04359]
- EGFR (123606208): epidermal growth factor receptor [K04361; EC 2.7.10.1]
- PDGFRA (123595979): (RefSeq) platelet-derived growth factor receptor alpha [K04363; EC 2.7.10.1]
- GRB2 (123604564): growth factor receptor-bound protein 2 [K04364]
- RAF1 (123605995): RAF proto-oncogene serine/threonine-protein kinase [K04366; EC 2.7.11.1]
- MAP2K1 (123582852): mitogen-activated protein kinase kinase 1 [K04368; EC 2.7.12.2]
- MAP2K2 (123605114): mitogen-activated protein kinase kinase 2 [K04369; EC 2.7.12.2]
- MAPK1 (123587689): mitogen-activated protein kinase 1/3 [K04371; EC 2.7.11.24]
- MAPK3 (123589819): mitogen-activated protein kinase 1/3 [K04371; EC 2.7.11.24]
- AKT2 (123578945): RAC serine/threonine-protein kinase [K04456; EC 2.7.11.1]
- AKT1 (123584351): RAC serine/threonine-protein kinase [K04456; EC 2.7.11.1]
- AKT3 (123585219): RAC serine/threonine-protein kinase [K04456; EC 2.7.11.1]
- RHOA (123607487): Ras homolog gene family, member A [K04513]
- INS (123602754): insulin [K04526]
- INSR (123607347): (RefSeq) insulin receptor isoform X1 [K04527; EC 2.7.10.1]
- GRM1 (123609127): metabotropic glutamate receptor 1 [K04603]
- GRM5 (123601043): metabotropic glutamate receptor 5 [K04604]
- GRM2 (123605680): metabotropic glutamate receptor 2 [K04605]
- GRM3 (123606395): metabotropic glutamate receptor 3 [K04606]
- GRM4 (123608264): metabotropic glutamate receptor 4 [K04607]
- GRM6 (123601712): metabotropic glutamate receptor 6 [K04608]
- GRM7 (123605923): metabotropic glutamate receptor 7 [K04609]
- GRM8 (123606803): metabotropic glutamate receptor 8 [K04610]
- GNA13 (123603963): guanine nucleotide-binding protein subunit alpha-13 [K04639]
- SPHK2 (123578097): sphingosine kinase [K04718; EC 2.7.1.91]
- SPHK1 (123604047): sphingosine kinase [K04718; EC 2.7.1.91]
- CXCR2 (123599451): (RefSeq) C-X-C chemokine receptor type 2 [K05050]
- PDGFRB (123576400): (RefSeq) platelet-derived growth factor receptor beta isoform X1 [K05089; EC 2.7.10.1]
- KIT (123595976): (RefSeq) mast\/stem cell growth factor receptor Kit isoform X1 [K05091; EC 2.7.10.1]
- AVP (123580431): arginine vasopressin [K05242]
- PDGFC (123591004): platelet derived growth factor C/D [K05450]
- PDGFD (123600577): platelet derived growth factor C/D [K05450]
- KITLG (123591545): KIT ligand [K05461]
- FYN (123608871): tyrosine-protein kinase Fyn [K05703; EC 2.7.10.2]
- SYK (123593801): spleen tyrosine kinase [K05855; EC 2.7.10.2]
- PLCB1 (123580491): phosphatidylinositol phospholipase C, beta [K05858; EC 3.1.4.11]
- PLCB4 (123580494): phosphatidylinositol phospholipase C, beta [K05858; EC 3.1.4.11]
- PLCB2 (123583174): phosphatidylinositol phospholipase C, beta [K05858; EC 3.1.4.11]
- PLCB3 (123601890): phosphatidylinositol phospholipase C, beta [K05858; EC 3.1.4.11]
- PLCG2 (123577697): phosphatidylinositol phospholipase C, gamma-2 [K05859; EC 3.1.4.11]
- PTK2B (123589274): focal adhesion kinase 2 [K05871; EC 2.7.10.2]
- SHC1 (123586715): SHC-transforming protein 1 [K06279]
- MTOR (123597172): serine/threonine-protein kinase mTOR [K07203; EC 2.7.11.1]
- TSC1 (123592417): tuberous sclerosis 1 [K07206]
- TSC2 (123589052): tuberous sclerosis 2 [K07207]
- RHEB (123607139): Ras homolog enriched in brain [K07208]
- PTPN11 (123588275): tyrosine-protein phosphatase non-receptor type 11 [K07293; EC 3.1.3.48]
- 123596990: tyrosine-protein phosphatase non-receptor type 11 [K07293; EC 3.1.3.48]
- KRAS (123591324): GTPase KRas [K07827]
- NRAS (123598503): GTPase NRas [K07828]
- RRAS (123578739): Ras-related protein R-Ras [K07829]
- RRAS2 (123601407): Ras-related protein R-Ras2 [K07830]
- 123607253: Ras-related protein R-Ras2 [K07830]
- MRAS (123611509): Ras-related protein M-Ras [K07831]
- RALA (123606250): Ras-related protein Ral-A [K07834]
- RALB (123598792): Ras-related protein Ral-B [K07835]
- ARF1 (123601040): ADP-ribosylation factor 1/2 [K07937]
- ARL17A (123603885): ADP-ribosylation factor 1/2 [K07937]
- ARF6 (123583799): ADP-ribosylation factor 6 [K07941]
- FCER1G (123586276): high affinity immunoglobulin epsilon receptor subunit gamma [K07983]
- RAPGEF3 (123591381): Rap guanine nucleotide exchange factor 3 [K08014]
- ADCY1 (123606170): adenylate cyclase 1 [K08041; EC 4.6.1.1]
- ADCY2 (123578972): adenylate cyclase 2 [K08042; EC 4.6.1.1]
- ADCY3 (123581454): adenylate cyclase 3 [K08043; EC 4.6.1.1]
- ADCY4 (123583456): adenylate cyclase 4 [K08044; EC 4.6.1.1]
- ADCY5 (123610975): adenylate cyclase 5 [K08045; EC 4.6.1.1]
- ADCY6 (123590984): adenylate cyclase 6 [K08046; EC 4.6.1.1]
- ADCY7 (123579125): adenylate cyclase 7 [K08047; EC 4.6.1.1]
- ADCY8 (123585446): adenylate cyclase 8 [K08048; EC 4.6.1.1]
- ADCY9 (123589145): adenylate cyclase 9 [K08049; EC 4.6.1.1]
- FCER1A (123586087): high affinity immunoglobulin epsilon receptor subunit alpha [K08089]
- GAB2 (123601101): GRB2-associated-binding protein 2 [K08091]
- LPAR5 (123590007): lysophosphatidic acid receptor 5 [K08390]
- RALGDS (123592422): ral guanine nucleotide dissociation stimulator [K08732]
- GAB1 (123591974): GRB2-associated-binding protein 1 [K09593]
- AGT (123576492): angiotensinogen [K09821]
- CXCL8 (123595867): interleukin 8 [K10030]
- AGPAT2 (123592646): lysophosphatidate acyltransferase [K13509; EC 2.3.1.51]
- AGPAT1 (123608188): lysophosphatidate acyltransferase [K13509; EC 2.3.1.51]
- AGPAT4 (123609264): lysophosphatidic acid acyltransferase / lysophosphatidylinositol acyltransferase [K13523; EC 2.3.1.51, 2.3.1.-]
- AGPAT3 (123610498): lysophosphatidic acid acyltransferase / lysophosphatidylinositol acyltransferase [K13523; EC 2.3.1.51, 2.3.1.-]
- PLA2G4F (123581929): cytosolic phospholipase A2 [K16342; EC 3.1.1.4]
- PLA2G4D (123581930): cytosolic phospholipase A2 [K16342; EC 3.1.1.4]
- PLA2G4E (123581931): cytosolic phospholipase A2 [K16342; EC 3.1.1.4]
- 123581939: cytosolic phospholipase A2 [K16342; EC 3.1.1.4]
- PLA2G4A (123584988): cytosolic phospholipase A2 [K16342; EC 3.1.1.4]
- PDGFB (123591371): platelet-derived growth factor subunit B [K17386]
- SHC2 (123604940): SHC-transforming protein 2 [K17447]
- SHC3 (123592464): SHC-transforming protein 3 [K17448]
- SHC4 (123583052): SHC-transforming protein 4 [K17449]
- CYTH2 (123578110): cytohesin [K18441]
- CYTH3 (123589230): cytohesin [K18441]
- CYTH4 (123590410): cytohesin [K18441]
- CYTH1 (123604610): cytohesin [K18441]
- AGPAT5 (123584238): lysophosphatidiate acyltransferase [K19007; EC 2.3.1.51]
- PIK3CG (123606295): phosphatidylinositol-4,5-bisphosphate 3-kinase catalytic subunit gamma [K21289; EC 2.7.1.153]
- PIK3R6 (123604380): phosphoinositide-3-kinase regulatory subunit 5/6 [K21290]
- PIK3R5 (123604381): phosphoinositide-3-kinase regulatory subunit 5/6 [K21290]
- DNM2 (123605287): dynamin 2 [K23484; EC 3.6.5.5]

Name of this pathway: Phospholipase D signaling pathway - Leopardus geoffroyi (Geoffroy's cat)
KEGG pathway lgf04072
Class: Environmental Information Processing > Signal transduction
